Predicted complex FZD5-GPR21-OTUD6A-SLC35B4
Organism: Homo sapiens
Complex Portal accession: CPX-18962

Components:
- FZD5 (Frizzled-5, UniProt Q13467)
- OTUD6A (OTU domain-containing protein 6A, UniProt Q7L8S5)
- SLC35B4 (Nucleotide sugar transporter SLC35B4, UniProt Q969S0)
- GPR21 (Probable G protein-coupled receptor 21, UniProt Q99679)

hu.MAP: huMAP3_05126.1
Evidence: machine learning method evidence used in automatic assertion (ECO:0008004)